Gluconeogenesis in Pilibacter termitis

Class: Carbohydrate biosynthesis. Proteins placed by automatic annotation (unreviewed entries).

Member: fructose-bisphosphatase (EC 3.1.3.11). Genes: fbp (SAMN02745116_02242, A0A1T4QMK8)
  beta-D-fructose 1,6-bisphosphate + H2O = beta-D-fructose 6-phosphate + phosphate [RHEA:11064]
Member: glucose-6-phosphate isomerase (EC 5.3.1.9). Genes: pgi (SAMN02745116_00742, A0A1T4LP06)
  alpha-D-glucose 6-phosphate = beta-D-fructose 6-phosphate [RHEA:11816]
Member: triose-phosphate isomerase (EC 5.3.1.1). Genes: tpiA (SAMN02745116_00018, A0A1T4K1D0)
  D-glyceraldehyde 3-phosphate = dihydroxyacetone phosphate [RHEA:18585]
Member: phosphoenolpyruvate carboxykinase (ATP) (EC 4.1.1.49). Genes: SAMN02745116_01302 (A0A1T4N470)
  oxaloacetate + ATP = phosphoenolpyruvate + ADP + CO2 [RHEA:18617]
Member: L-serine ammonia-lyase (EC 4.3.1.17). Genes: SAMN02745116_00092 (A0A1T4K5A2)
  L-serine = pyruvate + NH4(+) [RHEA:19169]
